Pathway: O-Antigen nucleotide sugar biosynthesis - Chelonoidis abingdonii (Abingdon island giant tortoise)
KEGG pathway cabi00541
Organism: Chelonoidis abingdonii (Abingdon island giant tortoise) (Eukaryotes > Animals > Reptiles > Testudines)
Genes are placed on KEGG's reference pathway by orthology. The organism may not use every step.
Class: Metabolism > Glycan biosynthesis and metabolism

## CMP-Neu5Ac/Neu5Gc biosynthesis, animals, UDP-GlcNAc => CMP-Neu5Ac => CMP-Neu5Gc (module M00955, complete in this genome)
Step 1: UDP-N-acetyl-alpha-D-glucosamine => N-Acetyl-D-mannosamine. UDP-N-acetyl-alpha-D-glucosamine + H2O <=> N-Acetyl-D-mannosamine + UDP (R00414, EC 3.2.1.183). Catalysed by bifunctional UDP-N-acetylglucosamine 2-epimerase / N-acetylmannosamine kinase: GNE (116832499).
Step 2: N-Acetyl-D-mannosamine => N-Acetyl-D-mannosamine 6-phosphate. ATP + N-Acetyl-D-mannosamine <=> ADP + N-Acetyl-D-mannosamine 6-phosphate (R02705, EC 2.7.1.60). Catalysed by bifunctional UDP-N-acetylglucosamine 2-epimerase / N-acetylmannosamine kinase: GNE.
Step 3: N-Acetyl-D-mannosamine 6-phosphate <=> N-Acetylneuraminate 9-phosphate. N-Acetylneuraminate 9-phosphate + Orthophosphate <=> N-Acetyl-D-mannosamine 6-phosphate + Phosphoenolpyruvate + H2O (R04435, EC 2.5.1.56, 2.5.1.57). Catalysed by sialic acid synthase: NANS (116832497).
Step 4: N-Acetylneuraminate 9-phosphate => N-Acetylneuraminate. N-Acetylneuraminate 9-phosphate + H2O <=> N-Acetylneuraminate + Orthophosphate (R01805, EC 3.1.3.29). Catalysed by N-acylneuraminate-9-phosphatase: NANP (116822554).
Step 5: N-Acetylneuraminate <=> CMP-N-acetylneuraminate. CTP + N-Acetylneuraminate <=> Diphosphate + CMP-N-acetylneuraminate (R01117, EC 2.7.7.43). Catalysed by N-acylneuraminate/3-deoxy-D-glycero-D-galacto-nononate cytidylyltransferase: CMAS (116835473).
Step 6: CMP-N-acetylneuraminate => CMP-N-glycoloylneuraminate. Reaction R01115. No gene is listed for this step.

## GDP-L-Fuc biosynthesis, GDP-Man => GDP-L-Fuc (module M01016, complete in this genome)
Step 1: GDP-mannose => GDP-4-dehydro-6-deoxy-D-mannose. GDP-mannose <=> GDP-4-dehydro-6-deoxy-D-mannose + H2O (R00888, EC 4.2.1.47). Catalysed by GDPmannose 4,6-dehydratase: GMDS (116832028).
Step 2: GDP-4-dehydro-6-deoxy-D-mannose => GDP-L-fucose. GDP-L-fucose + NADP+ <=> GDP-4-dehydro-6-deoxy-D-mannose + NADPH + H+ (R05692, EC 1.1.1.271). Catalysed by GDP-L-fucose synthase: GFUS (116825678).

## Further reactions
* UDP-glucose => UDP-glucuronate. UDP-glucose + H2O + 2 NAD+ <=> UDP-glucuronate + 2 NADH + 2 H+ (R00286, EC 1.1.1.22). Catalysed by UDPglucose 6-dehydrogenase: UGDH (116831040).
* dTDP-glucose => dTDP-4-oxo-6-deoxy-D-glucose. dTDP-glucose <=> dTDP-4-oxo-6-deoxy-D-glucose + H2O (R06513, EC 4.2.1.46). Catalysed by dTDP-glucose 4,6-dehydratase: TGDS (116827998).
* D-Mannose 6-phosphate => 3-Deoxy-D-glycero-D-galacto-non-2-ulopyranosonate 9-phosphate. Phosphoenolpyruvate + D-Mannose 6-phosphate + H2O <=> 3-Deoxy-D-glycero-D-galacto-non-2-ulopyranosonate 9-phosphate + Orthophosphate (R11439, EC 2.5.1.132). Catalysed by sialic acid synthase: NANS.
* 3-Deoxy-D-glycero-D-galacto-non-2-ulopyranosonate => CMP-3-deoxy-D-glycero-D-galacto-non-2-ulopyranosonate. CTP + 3-Deoxy-D-glycero-D-galacto-non-2-ulopyranosonate <=> Diphosphate + CMP-3-deoxy-D-glycero-D-galacto-non-2-ulopyranosonate (R11441, EC 2.7.7.92). Catalysed by N-acylneuraminate/3-deoxy-D-glycero-D-galacto-nononate cytidylyltransferase: CMAS.
* D-Mannose 1-phosphate <=> GDP-mannose. GTP + D-Mannose 1-phosphate <=> Diphosphate + GDP-mannose (R00885, EC 2.7.7.13). Catalysed by mannose-1-phosphate guanylyltransferase: GMPPB (116816499), GMPPA (116829485).
* N-Glycoloyl-neuraminate <=> CMP-N-glycoloylneuraminate. CTP + N-Glycoloyl-neuraminate <=> Diphosphate + CMP-N-glycoloylneuraminate (R04215, EC 2.7.7.43). Catalysed by N-acylneuraminate/3-deoxy-D-glycero-D-galacto-nononate cytidylyltransferase: CMAS.
* Ferricytochrome b5 => Ferrocytochrome b5. NADH + 2 Ferricytochrome b5 <=> NAD+ + 2 Ferrocytochrome b5 + H+ (R00100, EC 1.6.2.2). Catalysed by cytochrome-b5 reductase: CYB5R5 (116817125), CYB5R3 (116822226), CYB5R2 (116829413), CYB5R4 (116839847).
* N-Acetylneuraminate => N-Acetyl-D-mannosamine. N-Acetylneuraminate <=> N-Acetyl-D-mannosamine + Pyruvate (R01811, EC 4.1.3.3). Catalysed by N-acetylneuraminate lyase: NPL (116824279).
* D-Glucose 1-phosphate <=> UDP-glucose. UTP + D-Glucose 1-phosphate <=> Diphosphate + UDP-glucose (R00289, EC 2.7.7.9). Catalysed by UTP--glucose-1-phosphate uridylyltransferase: UGP2 (116815177).
* N-Acetyl-alpha-D-glucosamine 1-phosphate => UDP-N-acetyl-alpha-D-glucosamine. UTP + N-Acetyl-alpha-D-glucosamine 1-phosphate <=> Diphosphate + UDP-N-acetyl-alpha-D-glucosamine (R00416, EC 2.7.7.23). Catalysed by UDP-N-acetylglucosamine/UDP-N-acetylgalactosamine diphosphorylase: UAP1L1 (116823280), UAP1 (116831151).

## Modules complete in this genome
* CMP-Neu5Ac/Neu5Gc biosynthesis, animals, UDP-GlcNAc => CMP-Neu5Ac => CMP-Neu5Gc (M00955)
* GDP-L-Fuc biosynthesis, GDP-Man => GDP-L-Fuc (M01016)
